Glycosaminoglycan biosynthesis - heparan sulfate / heparin - Molossus molossus (Pallas's mastiff bat)
KEGG pathway mmf00534
Organism: Molossus molossus (Pallas's mastiff bat) (Eukaryotes > Animals > Mammals > Chiroptera)
The steps and any description are KEGG's general ones. This genome's genes are matched to them by orthology.
Class: Metabolism > Glycan biosynthesis and metabolism

[Glycosaminoglycan biosynthesis, linkage tetrasaccharide (module M00057, complete in this genome)]
(1) [Protein]-L-serine => (Xyl)1 (Ser)1. UDP-D-xylose + [Protein]-L-serine <=> UDP + G00154 (R05925, EC 2.4.2.26). Catalysed by protein xylosyltransferase: XYLT2 (118634734), XYLT1 (118642476).
(2) (Xyl)1 (Ser)1 => (Gal)1 (Xyl)1 (Ser)1. UDP-D-galactose + G00154 <=> UDP + G00155 (R05926, EC 2.4.1.133). Catalysed by xylosylprotein 4-beta-galactosyltransferase: B4GALT7 (118616332).
(3) (Gal)1 (Xyl)1 (Ser)1 => (Gal)2 (Xyl)1 (Ser)1. UDP-D-galactose + G00155 <=> UDP + G00156 (R05927, EC 2.4.1.134). Catalysed by galactosylxylosylprotein 3-beta-galactosyltransferase: B3GALT6 (118643408).
(4) (Gal)2 (Xyl)1 (Ser)1 => (Gal)2 (GlcA)1 (Xyl)1 (Ser)1. UDP-D-glucuronate + G00156 <=> UDP + G00157 (R05928, EC 2.4.1.135). Catalysed by galactosylgalactosylxylosylprotein 3-beta-glucuronosyltransferase 3: B3GAT3 (118628796).

[Glycosaminoglycan biosynthesis, heparan sulfate backbone (module M00059, complete in this genome)]
(1) (Gal)2 (GlcA)1 (Xyl)1 (Ser)1 => (Gal)2 (GlcA)1 (GlcNAc)1 (Xyl)1 (Ser)1. UDP-N-acetyl-D-glucosamine + G00157 <=> UDP + G00162 (R05930, EC 2.4.1.223). Catalysed by alpha-1,4-N-acetylglucosaminyltransferase EXTL2: EXTL2 (118637480); alpha-1,4-N-acetylglucosaminyltransferase EXTL3: EXTL3 (118615157).
(2) (Gal)2 (GlcA)1 (GlcNAc)1 (Xyl)1 (Ser)1 => (Gal)2 (GlcA)2 (GlcNAc)1 (Xyl)1 (Ser)1. UDP-D-glucuronate + G00162 <=> UDP + G00163 (R05935, EC 2.4.1.225). Catalysed by glucuronyl/N-acetylglucosaminyl transferase EXT1: EXT1 (118631561); glucuronyl/N-acetylglucosaminyl transferase EXT2: EXT2 (118627865).
(3) (Gal)2 (GlcA)2 (GlcNAc)1 (Xyl)1 (Ser)1 => (Gal)2 (GlcA)2 (GlcNAc)2 (Xyl)1 (Ser)1. UDP-N-acetyl-D-glucosamine + G00163 <=> UDP + G00164 (R05936, EC 2.4.1.224). Catalysed by alpha-1,4-N-acetylglucosaminyltransferase EXTL1: EXTL1 (118627094); alpha-1,4-N-acetylglucosaminyltransferase EXTL3: EXTL3.

[Further reactions]
- G00164 + UDP-D-glucuronate <=> G00165 + UDP (R10138, EC 2.4.1.225). Catalysed by glucuronyl/N-acetylglucosaminyl transferase EXT1: EXT1; glucuronyl/N-acetylglucosaminyl transferase EXT2: EXT2.
- G00165 + UDP-N-acetyl-D-glucosamine <=> G13062 + UDP (R10139, EC 2.4.1.224). Catalysed by glucuronyl/N-acetylglucosaminyl transferase EXT1: EXT1; glucuronyl/N-acetylglucosaminyl transferase EXT2: EXT2.

[Other genes on the map]
- NDST1 (118615158): bifunctional heparan sulfate N-deacetylase/N-sulfotransferase 1 isoform X1 [K02576; EC 3.5.1.-, 2.8.2.8]
- NDST2 (118632415): bifunctional heparan sulfate N-deacetylase/N-sulfotransferase 2 isoform X1 [K02577; EC 3.5.1.-, 2.8.2.8]
- 118615852: bifunctional heparan sulfate N-deacetylase/N-sulfotransferase 4 [K02579; EC 3.5.1.-, 2.8.2.8]
- GLCE (118617890): D-glucuronyl C5-epimerase [K01793; EC 5.1.3.17]
- HS2ST1 (118626674): heparan sulfate 2-O-sulfotransferase 1 isoform X1 [K02513; EC 2.8.2.-]
- HS6ST1 (118625475): heparan-sulfate 6-O-sulfotransferase 1 [K02514; EC 2.8.2.-]
- HS6ST2 (118636483): LOW QUALITY PROTEIN: heparan-sulfate 6-O-sulfotransferase 2 [K08102; EC 2.8.2.-]
- HS6ST3 (118622700): heparan-sulfate 6-O-sulfotransferase 3 [K08103; EC 2.8.2.-]
- HS3ST1 (118640209): heparan sulfate glucosamine 3-O-sulfotransferase 1 [K01024; EC 2.8.2.23]
- HS3ST2 (118642641): heparan sulfate glucosamine 3-O-sulfotransferase 2 [K07808; EC 2.8.2.29]
- HS3ST3A1 (118633730): heparan sulfate glucosamine 3-O-sulfotransferase 3A1 [K07809; EC 2.8.2.30]
- 118634536: heparan sulfate glucosamine 3-O-sulfotransferase 3B1 [K07809; EC 2.8.2.30]
- HS3ST5 (118621439): heparan sulfate glucosamine 3-O-sulfotransferase 5 [K08104; EC 2.8.2.23]

[Modules complete in this genome]
- Glycosaminoglycan biosynthesis, linkage tetrasaccharide (M00057)
- Glycosaminoglycan biosynthesis, heparan sulfate backbone (M00059)
